Fatty Acid Degradation in Nocardioides insulae DSM 17944
Subsystem of EMBL GEMs Nocardioides insulae DSM 17944, a genome-scale metabolic model of Nocardioides insulae DSM 17944. It holds 3 reactions and 8 genes.
The model file names no subsystems; reactions are grouped by the subsystem or pathway that their identifiers have in BiGG, VMH, KEGG or MetaCyc, so a group may be only a fragment of its pathway.

1. Acyl-CoA dehydrogenase (butanoyl-CoA) (ACOAD1), EC 1.3.99.2
   Crotonoyl-CoA + H+ + NADH → Butanoyl-CoA + NAD+  (cytosol)
   Genes: WP_028659658.1 or WP_028660028.1 or WP_028660402.1 or WP_028661131.1

2. Acyl-CoA dehydrogenase (hexanoyl-CoA) (ACOAD2), EC 1.3.1.44
   H+ + Trans-Hex-2-enoyl-CoA + NADH → Hexanoyl-CoA (n-C6:0CoA) + NAD+  (cytosol)
   Genes: WP_028659658.1 or WP_028660402.1

3. Fatty acid  CoA ligase  tetradecanoate (FACOAL140)
   ATP + CoA + Tetradecanoate (n-C14:0) → AMP + Diphosphate + Tetradecanoyl-CoA (n-C14:0CoA)  (cytosol)
   Genes: WP_028659230.1 or WP_028661129.1 or WP_036555797.1 or WP_051218209.1

Genes: WP_028659658.1, WP_028660028.1, WP_028660402.1, WP_028661131.1, WP_028659230.1, WP_028661129.1, WP_036555797.1, WP_051218209.1